# Cytoskeleton organisation > microfilament network > actin polymerisation > Arp2/3 actin polymerization initiation complex > component ArpC4

Organism: Lupinus albus
Source: MapMan bin assignment (PLAZA 5.0)

Genes assigned to this bin (2):
- Lalb_Chr07g0186741
- Lalb_Chr12g0205521

Identifier: 20.2.2.1.6
Parent bin: Cytoskeleton organisation > microfilament network > actin polymerisation > Arp2/3 actin polymerization initiation complex
